Organism: Zea mays CML247
Source: MaizeGDB_E2P2_CML247 E2P2 pathway table (computationally predicted pathway/genome database)

Steps:
1. dioxygen + myo-inositol => aldehydo-D-glucuronate + H+ + H2O (EC 1.13.99.1)
   enzyme: inositol oxygenase, encoded by Zm00023ab394840
2. D-glucopyranuronate + ATP => α-D-glucuronate 1-phosphate + ADP + H+ (EC 2.7.1.43)
   enzyme: glucuronokinase, encoded by Zm00023ab026460
3. H+ + α-D-glucuronate 1-phosphate + UTP <=> UDP-α-D-glucuronate + diphosphate (EC 2.7.7.44)
   enzyme: glucuronate-1-phosphate uridylyltransferase, encoded by Zm00023ab233110, Zm00023ab281550

Genes (4): Zm00023ab394840, Zm00023ab026460, Zm00023ab233110, Zm00023ab281550

The pathway described above is: UDP-α-D-glucuronate biosynthesis (from myo-inositol)

Identifier: PWY-4841
Synonyms: UDP-D-GlcA biosynthesis; UDP-D-glucuronic acid biosynthesis; inositol oxidation pathway
Pathway class: Cyclitol Degradation; UDP-sugar Biosynthesis
Linked pathways: UDP-α-D-glucuronate -> UDP-α-D-galacturonate biosynthesis I (from UDP-D-glucuronate) -> UDP-α-D-xylose biosynthesis
Evidence in the reference record: experimental
References: PMID 14976233, 15660207, 11554483, 5570433

Summary (from the reference record of this pathway):
General Background In plants, a large amount of the cell-wall biomass is derived from the precursor UDP-glucuronate (UDP-GlcA) through the complex interconversion of nucleotide sugars (for review see [PMID 15134748]). UDP-GlcA is converted to a number of other sugars including UDP-galacturonate, UDP-xylose and UDP-arabinose. UDP-GlcA is synthesized in plants via two independent routes. The more predominant route involves the direct oxidation of UDP-glucose by UDP-glucose dehydrogenase (see UDP-α-D-glucose + H2O + 2 NAD+ => UDP-α-D-glucuronate + 2 NADH + 3 H+). A second pathway (this pathway) however has been described in plants and relies on the oxygenation of myo-inositol. Free myo-inositol is synthesized from glucose-6-phosphate, phytate or acquired from exogenous sources. Key Notes on the Enzymes: Within the inositol oxygenase pathway, myo-inositol is converted into free GlcA by myo-inositol oxygenase (MIOX, EC 1.13.99.1). This enzyme is a key committing step in the pathway as it catalyzes the thermodynamically irreversible oxygenative cleavage of myo-inositol to GlcA. The second step of the pathway involves the conversion of GlcA into GlcA 1-phosphate. This reaction is catalyzed by a glucuronokinase in the presence of ATP and Mg2+. This catalytic activity has been reported in several plants (for example, Zea mays, Nicotiana tabacum, and Glycine max ). It was first characterized in more detail only in Phaseolus aureus and Lilium longifolium [PMID 192151, 13661996], but work on the latter enzyme eventually allowed for the identification of a full-length functional glucuronokinase in Arabidopsis thaliana [PMID 19951951]. The last step of the pathway is catalyzed by enzymes with UDP-glucuronate pyrophosphate activity. One enzyme partially purified from barley seedlings was shown to catalyze the conversion of GlcA 1-phosphate into UDP-GlcA [PMID 5570433]. The study of this enzyme suggested that the production of UDP-GlcA from myo-inositol might be the predominant route in young barley seedlings. A second enzyme isolated from pea sprouts was also shown to catalyze this reaction. Interestingly, this enzyme was able to convert a wide range of monosaccharides 1-phosphate to their activated UDP-sugar form. This enzyme was postulated to be involved in the formation of UDP-sugars at the end of salvage pathways in higher plants [PMID 15326166].
